A KEGG organism pathway
Organism: Dyella telluris (Prokaryotes > Bacteria > other Gammaproteobacteria > Dyella)
Genes are placed on KEGG's reference pathway by orthology. The organism may not use every step.

## Genes
nth (H8F01_01845): endonuclease III [K10773; EC 3.2.2.-, 4.2.99.18]
ung (H8F01_06985): uracil-DNA glycosylase [K03648; EC 3.2.2.27]
mutY (H8F01_14410): A/G-specific adenine glycosylase [K03575; EC 3.2.2.31]
H8F01_08655: DNA-3-methyladenine glycosylase [K03652; EC 3.2.2.21]
mutM (H8F01_11225): bifunctional DNA-formamidopyrimidine glycosylase/DNA-(apurinic or apyrimidinic site) lyase [K10563; EC 3.2.2.23, 4.2.99.18]
H8F01_01500: DNA-3-methyladenine glycosylase 2 family protein [K13529; EC 3.2.2.21]
H8F01_10765: DNA-3-methyladenine glycosylase I [K01246; EC 3.2.2.20]
H8F01_04710: mismatch-specific DNA-glycosylase [K03649; EC 3.2.2.28]
xth (H8F01_09835): exodeoxyribonuclease III [K01142; EC 3.1.11.2]
xth (H8F01_10605): exodeoxyribonuclease III [K01142; EC 3.1.11.2]
polA (H8F01_07670): DNA polymerase I [K02335; EC 2.7.7.7]
recJ (H8F01_18325): single-stranded-DNA-specific exonuclease RecJ [K07462; EC 3.1.-.-]
ligA (H8F01_18890): NAD-dependent DNA ligase LigA [K01972; EC 6.5.1.2]

This pathway is Base excision repair - Dyella telluris.
KEGG pathway dtl03410
Class: Genetic Information Processing > Replication and repair
